XMP biosynthesis via salvage pathway in Paenibacillus donghaensis

Class: Purine metabolism. Proteins placed by automatic annotation (unreviewed entries).

Sub-pathway: XMP from xanthine
Step 1 of 1: xanthine phosphoribosyltransferase (EC 2.4.2.22). Genes: xpt (B9T62_30420, A0A2Z2KF08), xpt (B9T62_07665, A0A2Z2KF22), xpt (B9T62_34895, A0A2Z2KHU0)
  XMP + diphosphate = xanthine + 5-phospho-alpha-D-ribose 1-diphosphate [RHEA:10800]
